Mycolic acid biosynthesis - Pectobacterium colocasium
KEGG pathway pcoa00074
Organism: Pectobacterium colocasium (Prokaryotes > Bacteria > Enterobacteria > Pectobacterium)
Derived from the reference map by orthology, which does not show that the pathway is active here.
Only part of this genome's gene assignments is listed here.
Class: Metabolism > Lipid metabolism

Reactions
Apo-[acyl-carrier protein] => Acyl-carrier protein. CoA + Apo-[acyl-carrier protein] <=> Adenosine 3',5'-bisphosphate + Acyl-carrier protein (R01625, EC 2.7.8.7). Catalysed by holo-[acyl-carrier protein] synthase: acpS (PJ912_05590); enterobactin synthetase component D / holo-[acyl-carrier protein] synthase: PJ912_15715.
